# Sulfur metabolism - Atopobium sp. oral taxon 416
KEGG pathway atb00920
Organism: Atopobium sp. oral taxon 416 (Prokaryotes > Bacteria > Actinomycetota > Atopobium)
The steps and any description are KEGG's general ones. This genome's genes are matched to them by orthology.
Class: Metabolism > Energy metabolism

Cysteine biosynthesis, serine => cysteine (module M00021, complete in this genome)
(1) L-Serine => O-Acetyl-L-serine. L-Serine + Acetyl-CoA <=> O-Acetyl-L-serine + CoA (R00586, EC 2.3.1.30). Catalysed by serine O-acetyltransferase: cysE (J4859_07115).
(2) O-Acetyl-L-serine + Hydrogen sulfide => L-Cysteine. O-Acetyl-L-serine + Hydrogen sulfide <=> L-Cysteine + Acetate (R00897, EC 2.5.1.47). Catalysed by cysteine synthase: cysK (J4859_07110).

Further reactions
- Sulfate <=> Adenylyl sulfate. ATP + Sulfate <=> Diphosphate + Adenylyl sulfate (R00529, EC 2.7.7.4). Catalysed by sulfate adenylyltransferase subunit 1: cysN (J4859_12660); sulfate adenylyltransferase subunit 2: cysD (J4859_12665).
- Sulfite <=> Hydrogen sulfide. Hydrogen sulfide + 3 NADP+ + 3 H2O <=> Sulfite + 3 NADPH + 3 H+ (R00858, EC 1.8.1.2). Catalysed by anaerobic sulfite reductase subunit C: asrC (J4859_08935); anaerobic sulfite reductase subunit A: asrA (J4859_08945); anaerobic sulfite reductase subunit B: asrB (J4859_08940).
- Adenylyl sulfate <=> Sulfite. AMP + Sulfite + FAD <=> Adenylyl sulfate + FADH2 (R08553, EC 1.8.99.2). Catalysed by adenylylsulfate reductase, subunit A: J4859_12675; adenylylsulfate reductase, subunit B: J4859_12670.
- 3'-Phosphoadenylyl sulfate => Adenylyl sulfate. 3'-Phosphoadenylyl sulfate + H2O <=> Adenylyl sulfate + Orthophosphate (R00508, EC 3.1.3.7). Catalysed by bifunctional oligoribonuclease and PAP phosphatase NrnA: J4859_08395.
- Sulfite <=> Hydrogen sulfide. Sulfite + 3 NADH + 3 H+ <=> Hydrogen sulfide + 3 NAD+ + 3 H2O (R10146). Catalysed by anaerobic sulfite reductase subunit C: asrC; anaerobic sulfite reductase subunit A: asrA; anaerobic sulfite reductase subunit B: asrB.
- O-Succinyl-L-homoserine + Hydrogen sulfide => Succinate + L-Homocysteine. O-Succinyl-L-homoserine + Hydrogen sulfide <=> L-Homocysteine + Succinate (R01288, EC 2.5.1.48). Catalysed by cystathionine gamma-synthase: J4859_12655.
- L-Homoserine => O-Succinyl-L-homoserine. Succinyl-CoA + L-Homoserine <=> CoA + O-Succinyl-L-homoserine (R01777, EC 2.3.1.46). Catalysed by homoserine O-succinyltransferase/O-acetyltransferase: J4859_15305.

Other genes on the map
- J4859_04325: ABC transporter permease [K15554]
- J4859_04330: ABC transporter ATP-binding protein [K15555; EC 7.6.2.14]

Modules complete in this genome
- Cysteine biosynthesis, serine => cysteine (M00021)
